Organism: Bradyrhizobium oligotrophicum S58. Proteins placed by automatic annotation (unreviewed entries).

Sub-pathway: dinitrogen from nitrate
Step 2 of 4: nitrite reductase (NO-forming) (EC 1.7.2.1). Genes: nirK (S58_13390, M4Z2Q6)
  nitric oxide + Fe(III)-[cytochrome c] + H2O = Fe(II)-[cytochrome c] + nitrite + 2 H(+) [RHEA:15233]
Step 4 of 4: nitrous-oxide reductase (EC 1.7.2.4). Genes: nosZ (S58_64860, M4ZFB5)
  N2 + 2 Fe(III)-[cytochrome c] + H2O = nitrous oxide + 2 Fe(II)-[cytochrome c] + 2 H(+) [RHEA:43108]

Pathway: nitrate reduction (denitrification) (nitrogen metabolism) in Bradyrhizobium oligotrophicum S58.
